A KEGG organism pathway
Organism: Alterisphingorhabdus coralli (Prokaryotes > Bacteria > Alphaproteobacteria > Alterisphingorhabdus)
Projected from a reference pathway through KEGG orthologs, so not all of it need apply to this organism.
Only part of this genome's gene assignments is listed here.

Reaction sequence 1 (genes listed for only part of it)
1. Lycopene => 1-Hydroxy-1,2-dihydrolycopene. Lycopene + H2O <=> 1-Hydroxy-1,2-dihydrolycopene (R07519, EC 4.2.1.131). Catalysed by carotenoid 1,2-hydratase: RB602_11730.
2. 1-Hydroxy-1,2-dihydrolycopene => 3,4-Dehydrorhodopin. 1-Hydroxy-1,2-dihydrolycopene + Acceptor <=> 3,4-Dehydrorhodopin + Reduced acceptor (R07520, EC 1.3.99.27). Catalysed by 1-hydroxycarotenoid 3,4-desaturase: crtI (RB602_11735).
3. 3,4-Dehydrorhodopin => Anhydrorhodovibrin. Reaction R07521.
4. Anhydrorhodovibrin => Rhodovibrin. Anhydrorhodovibrin + H2O <=> Rhodovibrin (R07522, EC 4.2.1.131). Catalysed by carotenoid 1,2-hydratase: RB602_11730.
5. Rhodovibrin <=> Hydroxyspirilloxanthin (R07523, EC 1.3.99.27). Catalysed by 1-hydroxycarotenoid 3,4-desaturase: crtI.
6. Hydroxyspirilloxanthin => Spirilloxanthin. Reaction R07524.

Reaction sequence 2 (genes listed for only part of it)
1. Lycopene <=> gamma-Carotene (R05341, EC 5.5.1.19). Catalysed by lycopene beta-cyclase: crtY (RB602_13765).
2. gamma-Carotene <=> beta-Carotene (R03824, EC 5.5.1.19). Catalysed by lycopene beta-cyclase: crtY.
3. beta-Carotene => beta-Cryptoxanthin. Reaction R07558.
4. beta-Cryptoxanthin => Zeaxanthin. Reaction R07559.

Further reactions
- gamma-Carotene => 1'-Hydroxy-gamma-carotene. gamma-Carotene + H2O <=> 1'-Hydroxy-gamma-carotene (R07516, EC 4.2.1.131). Catalysed by carotenoid 1,2-hydratase: RB602_11730.
- delta-Carotene <=> alpha-Carotene (R06962, EC 5.5.1.19). Catalysed by lycopene beta-cyclase: crtY.
- all-trans-Neurosporene <=> beta-Zeacarotene (R04801, EC 5.5.1.19). Catalysed by lycopene beta-cyclase: crtY.
- beta-Zeacarotene <=> 7,8-Dihydro-beta-carotene (R07856, EC 5.5.1.19). Catalysed by lycopene beta-cyclase: crtY.
- all-trans-Neurosporene => Chloroxanthin. all-trans-Neurosporene + H2O <=> Chloroxanthin (R07532, EC 4.2.1.131). Catalysed by carotenoid 1,2-hydratase: RB602_11730.
- Chloroxanthin <=> Demethylspheroidene (R07534, EC 1.3.99.27). Catalysed by 1-hydroxycarotenoid 3,4-desaturase: crtI.
- Spheroidene => Hydroxyspheroidene. Spheroidene + H2O <=> Hydroxyspheroidene (R07536, EC 4.2.1.131). Catalysed by carotenoid 1,2-hydratase: RB602_11730.
- Spheroidenone => Hydroxyspheroidenone. Spheroidenone + H2O <=> Hydroxyspheroidenone (R07539, EC 4.2.1.131). Catalysed by carotenoid 1,2-hydratase: RB602_11730.
- 3,4-Dihydroanhydrorhodovibrin => 3',4'-Dihydrorhodovibrin. 3,4-Dihydroanhydrorhodovibrin + H2O <=> 3',4'-Dihydrorhodovibrin (R07528, EC 4.2.1.131). Catalysed by carotenoid 1,2-hydratase: RB602_11730.
- Chlorobactene => Hydroxychlorobactene. Chlorobactene + H2O <=> Hydroxychlorobactene (R07543, EC 4.2.1.131). Catalysed by carotenoid 1,2-hydratase: RB602_11730.
- 1'-Hydroxy-gamma-carotene <=> 1'-Hydroxytorulene (R07517, EC 1.14.99.-). Catalysed by 1-hydroxycarotenoid 3,4-desaturase: crtI.

The pathway described above: Carotenoid biosynthesis - Alterisphingorhabdus coralli
KEGG pathway acoa00906
Class: Metabolism > Metabolism of terpenoids and polyketides

Modules complete in this genome
- Spirilloxanthin biosynthesis, bacteria, lycopene => spirilloxanthin (M01039)
- Zeaxanthin biosynthesis, lycopene => beta-carotene => zeaxanthin (M01045)
